Organism: Bifidobacterium longum sub infantis ATCC 15697, genome GCF_000020425.1 (Actinomycetota); 7 of 11 orthologous groups of one pathway present.

- ThiC, 4-amino-2-methyl-5-hydroxymethylpyrimidine (HMP) synthase ThiC (COG0422; EC 4.1.99.17): BLON_RS04025 (WP_012577180.1, 917 aa)
  5-amino-1-(5-phospho-beta-D-ribosyl)imidazole + S-adenosyl-L-methionine = 4-amino-2-methyl-5-(phosphooxymethyl)pyrimidine + CO + 5'-deoxyadenosine + formate + L-methionine + 3 H(+)
- ThiD, Hydroxymethylpyrimidine/phosphomethylpyrimidine kinase (COG0351; EC 2.7.1.49;EC 2.7.4.7): BLON_RS04015 (WP_014484704.1, 269 aa)
  4-amino-5-hydroxymethyl-2-methylpyrimidine + ATP = 4-amino-2-methyl-5-(phosphooxymethyl)pyrimidine + ADP + H(+); 4-amino-2-methyl-5-(phosphooxymethyl)pyrimidine + ATP = 4-amino-2-methyl-5-(diphosphooxymethyl)pyrimidine + ADP
- ThiS, Sulfur carrier protein ThiS (COG2104): BLON_RS09740 (WP_007051161.1, 64 aa)
- ThiE, Thiamine monophosphate synthase (COG0352; EC 2.5.1.3): BLON_RS04025 (WP_012577180.1, 917 aa)
  (1) 2-[(2R,5Z)-2-carboxy-4-methylthiazol-5(2H)-ylidene]ethyl phosphate + 4-amino-2-methyl-5-(diphosphooxymethyl)pyrimidine + 2 H(+) = thiamine phosphate + CO2 + diphosphate. (2) 2-(2-carboxy-4-methylthiazol-5-yl)ethyl phosphate + 4-amino-2-methyl-5-(diphosphooxymethyl)pyrimidine + 2 H(+) = thiamine phosphate + CO2 + diphosphate. (3) 4-methyl-5-(2-phosphooxyethyl)-thiazole + 4-amino-2-methyl-5-(diphosphooxymethyl)pyrimidine + H(+) = thiamine phosphate + diphosphate
- ThiG, Thiazole synthase ThiGH, ThiG subunit (COG2022; EC 2.8.1.10): BLON_RS09735 (WP_012578160.1, 289 aa)
  [ThiS sulfur-carrier protein]-C-terminal-Gly-aminoethanethioate + 2-iminoacetate + 1-deoxy-D-xylulose 5-phosphate = [ThiS sulfur-carrier protein]-C-terminal Gly-Gly + 2-[(2R,5Z)-2-carboxy-4-methylthiazol-5(2H)-ylidene]ethyl phosphate + 2 H2O + H(+)
- ThiM, Hydroxyethylthiazole kinase (COG2145; EC 2.7.1.50): BLON_RS04030 (WP_012577181.1, 314 aa)
  5-(2-hydroxyethyl)-4-methylthiazole + ATP = 4-methyl-5-(2-phosphooxyethyl)-thiazole + ADP + H(+)
- ThiN, Thiamine pyrophosphokinase (COG1564; EC 2.7.6.2): BLON_RS04570 (WP_012577271.1, 241 aa)
  thiamine + ATP = thiamine diphosphate + AMP + H(+)
Not found in this genome: ThiI (COG0301), ThiH (COG1060), ThiL (COG0611), ThiR (COG1992)

Pathway or system: Thiamine biosynthesis.
